Pathway: Pyruvate metabolism - Rhizobium esperanzae
KEGG pathway rez00620
Organism: Rhizobium esperanzae (Prokaryotes > Bacteria > Alphaproteobacteria > Rhizobium)
Derived from the reference map by orthology, which does not show that the pathway is active here.
Class: Metabolism > Carbohydrate metabolism

Pyruvate oxidation, pyruvate => acetyl-CoA (module M00307, complete in this genome):
1) Pyruvate + Thiamin diphosphate => 2-(alpha-Hydroxyethyl)thiamine diphosphate. Pyruvate + Thiamin diphosphate <=> 2-(alpha-Hydroxyethyl)thiamine diphosphate + CO2 (R00014, EC 1.2.4.1). Catalysed by pyruvate dehydrogenase E1 component subunit alpha: pdhA (AMJ99_CH02074); pyruvate dehydrogenase E1 component subunit beta: pdhB (AMJ99_CH02075).
2) 2-(alpha-Hydroxyethyl)thiamine diphosphate + Enzyme N6-(lipoyl)lysine <=> [Dihydrolipoyllysine-residue acetyltransferase] S-acetyldihydrolipoyllysine + Thiamin diphosphate (R03270, EC 1.2.4.1). Catalysed by pyruvate dehydrogenase E1 component subunit alpha: pdhA; pyruvate dehydrogenase E1 component subunit beta: pdhB.
3) [Dihydrolipoyllysine-residue acetyltransferase] S-acetyldihydrolipoyllysine <=> Acetyl-CoA + Enzyme N6-(dihydrolipoyl)lysine. Acetyl-CoA + Enzyme N6-(dihydrolipoyl)lysine <=> CoA + [Dihydrolipoyllysine-residue acetyltransferase] S-acetyldihydrolipoyllysine (R02569, EC 2.3.1.12). Catalysed by pyruvate dehydrogenase E2 component (dihydrolipoyllysine-residue acetyltransferase): pdhC (AMJ99_CH02076).
- Alternative to steps 1-3: Pyruvate => Acetyl-CoA. Pyruvate + CoA + NAD+ <=> Acetyl-CoA + CO2 + NADH + H+ (R00209, EC 1.2.1.104). Catalysed by pyruvate dehydrogenase E1 component subunit alpha: pdhA; pyruvate dehydrogenase E1 component subunit beta: pdhB; dihydrolipoyl dehydrogenase: AMJ99_CH04160, lpdA (AMJ99_CH02079), lpdV (AMJ99_PA00091); pyruvate dehydrogenase E2 component (dihydrolipoyllysine-residue acetyltransferase): pdhC.
4) Enzyme N6-(dihydrolipoyl)lysine <=> Enzyme N6-(lipoyl)lysine. Enzyme N6-(dihydrolipoyl)lysine + NAD+ <=> Enzyme N6-(lipoyl)lysine + NADH + H+ (R07618, EC 1.8.1.4). Catalysed by dihydrolipoyl dehydrogenase: AMJ99_CH04160, lpdA, lpdV.

CAM (Crassulacean acid metabolism), light (module M00169, complete in this genome):
1) (S)-Malate <=> Pyruvate + CO2. (S)-Malate + NADP+ <=> Pyruvate + CO2 + NADPH + H+ (R00216, EC 1.1.1.40). Catalysed by malate dehydrogenase (oxaloacetate-decarboxylating)(NADP+): dme (AMJ99_CH02490), tme (AMJ99_CH00407).
2) Pyruvate <=> Phosphoenolpyruvate. ATP + Pyruvate + Orthophosphate <=> AMP + Phosphoenolpyruvate + Diphosphate (R00206, EC 2.7.9.1). Catalysed by pyruvate, orthophosphate dikinase: ppdK (AMJ99_CH01020).

Further reactions:
- Acetyl phosphate <=> Acetate. ATP + Acetate <=> ADP + Acetyl phosphate (R00315, EC 2.7.2.1). Catalysed by acetate kinase: ackA (AMJ99_CH03708).
- Oxaloacetate <=> (S)-Malate. (S)-Malate + NAD+ <=> Oxaloacetate + NADH + H+ (R00342, EC 1.1.1.37). Catalysed by malate dehydrogenase: mdh (AMJ99_CH04170).
- Phosphoenolpyruvate => Pyruvate. ATP + Pyruvate <=> ADP + Phosphoenolpyruvate (R00200, EC 2.7.1.40). Catalysed by pyruvate kinase: AMJ99_CH03819.
- Acetyl phosphate => Acetate. Acetyl phosphate + H2O <=> Acetate + Orthophosphate (R00317, EC 3.6.1.7). Catalysed by acylphosphatase: acyP (AMJ99_CH02509).
- Acetate <=> Acetyl adenylate. ATP + Acetate <=> Diphosphate + Acetyl adenylate (R00316, EC 6.2.1.1). Catalysed by acetyl-CoA synthetase: AMJ99_CH04046, acsA (AMJ99_CH04396).
- Acetyl adenylate <=> Acetyl-CoA. Acetyl adenylate + CoA <=> AMP + Acetyl-CoA (R00236, EC 6.2.1.1). Catalysed by acetyl-CoA synthetase: AMJ99_CH04046, acsA.
- Acetyl-CoA => Acetoacetyl-CoA. 2 Acetyl-CoA <=> CoA + Acetoacetyl-CoA (R00238, EC 2.3.1.9). Catalysed by acetyl-CoA C-acetyltransferase: vraB (AMJ99_PD00017), phbA (AMJ99_CH04296), AMJ99_PA00086, fadA (AMJ99_CH00572).
- Acetyl-CoA => (S)-Malate. (S)-Malate + CoA <=> Acetyl-CoA + H2O + Glyoxylate (R00472, EC 2.3.3.9). Catalysed by malate synthase: glcB (AMJ99_CH00053).
- Pyruvate => Oxaloacetate. ATP + Pyruvate + HCO3- <=> ADP + Orthophosphate + Oxaloacetate (R00344, EC 6.4.1.1). Catalysed by pyruvate carboxylase: pyc (AMJ99_CH04279).
- Pyruvate => Acetate. Pyruvate + Ubiquinone + H2O <=> Acetate + Ubiquinol + CO2 (R03145, EC 1.2.5.1). Catalysed by pyruvate dehydrogenase (quinone): AMJ99_PD00152.
- Acetyl-CoA => Malonyl-CoA. ATP + Acetyl-CoA + HCO3- <=> ADP + Orthophosphate + Malonyl-CoA (R00742, EC 6.4.1.2). Catalysed by acetyl-CoA carboxylase, biotin carboxylase subunit: accC-2 (AMJ99_PA00259), accC-1 (AMJ99_CH02003); acetyl-CoA carboxylase carboxyl transferase subunit alpha: accA (AMJ99_CH04103); acetyl-CoA carboxylase carboxyl transferase subunit beta: accD (AMJ99_CH00023); acetyl-CoA carboxylase biotin carboxyl carrier protein: accB-2 (AMJ99_PA00260), accB-1 (AMJ99_CH02004).
- Acetyl-CoA <=> Acetate. Acetyl-CoA + Propanoate <=> Acetate + Propanoyl-CoA (R00928, EC 2.8.3.1). Catalysed by propionate CoA-transferase: AMJ99_CH01837.
- Acetyl-CoA => alpha-Isopropylmalate. alpha-Isopropylmalate + CoA <=> Acetyl-CoA + 3-Methyl-2-oxobutanoic acid + H2O (R01213, EC 2.3.3.13). Catalysed by 2-isopropylmalate synthase: leuA (AMJ99_CH03272), AMJ99_CH01545.
- (R)-Lactate => Pyruvate. (R)-Lactate + 2 Ferricytochrome c <=> Pyruvate + 2 Ferrocytochrome c + 2 H+ (R00197, EC 1.1.2.4). Catalysed by D-lactate dehydrogenase (cytochrome): AMJ99_CH02968.
- Oxaloacetate <=> Phosphoenolpyruvate. ATP + Oxaloacetate <=> ADP + Phosphoenolpyruvate + CO2 (R00341, EC 4.1.1.49). Catalysed by phosphoenolpyruvate carboxykinase (ATP): pckA (AMJ99_CH00037).
- Phosphoenolpyruvate => Pyruvate. Nucleoside triphosphate + Pyruvate <=> NDP + Phosphoenolpyruvate (R02320, EC 2.7.1.40). Catalysed by pyruvate kinase: AMJ99_CH03819.
- (S)-Malate <=> Fumarate. (S)-Malate <=> Fumarate + H2O (R01082, EC 4.2.1.2). Catalysed by fumarate hydratase, class I: fumA (AMJ99_CH02516); fumarate hydratase, class II: fumC (AMJ99_CH02514).
- (S)-Lactate => Pyruvate. (S)-Lactate + 2 Ferricytochrome c <=> Pyruvate + 2 Ferrocytochrome c + 2 H+ (R00196, EC 1.1.2.3). Catalysed by L-lactate dehydrogenase (cytochrome): lldD-2 (AMJ99_CH03334), lldD-1 (AMJ99_CH01977), AMJ99_CH00443.
- Ethanol <=> Acetaldehyde. Ethanol + NADP+ <=> Acetaldehyde + NADPH + H+ (R00746, EC 1.1.1.2). Catalysed by alcohol dehydrogenase (NADP+): adhC (AMJ99_CH02919).
- Acetaldehyde <=> Acetate. Acetaldehyde + NAD+ + H2O <=> Acetate + NADH + H+ (R00710, EC 1.2.1.3). Catalysed by aldehyde dehydrogenase (NAD+): AMJ99_PD00437, AMJ99_PD00461.
- Acetaldehyde <=> Acetate. Acetaldehyde + NADP+ + H2O <=> Acetate + NADPH + H+ (R00711, EC 1.2.1.-). Catalysed by aldehyde dehydrogenase: AMJ99_CH04010.
- Ethanol <=> Acetaldehyde. Ethanol + NAD+ <=> Acetaldehyde + NADH + H+ (R00754, EC 1.1.1.1). Catalysed by S-(hydroxymethyl)glutathione dehydrogenase / alcohol dehydrogenase: adhI-1 (AMJ99_CH02358), adhI-2 (AMJ99_PD00479); alcohol dehydrogenase, propanol-preferring: AMJ99_PB00040, adhA-1 (AMJ99_CH00631).
- (R)-S-Lactoylglutathione => (R)-Lactate. (R)-S-Lactoylglutathione + H2O <=> Glutathione + (R)-Lactate (R01736, EC 3.1.2.6). Catalysed by hydroxyacylglutathione hydrolase: AMJ99_CH03220, gloB (AMJ99_CH04087).
- (R)-Lactaldehyde <=> Methylglyoxal. (R)-Lactaldehyde + NAD+ <=> Methylglyoxal + NADH + H+ (R02527, EC 1.1.1.79). Catalysed by glyoxylate/hydroxypyruvate reductase: ghrA-1 (AMJ99_CH00185), ghrA-2 (AMJ99_PD00435).
- (R)-S-Lactoylglutathione <=> Methylglyoxal. (R)-S-Lactoylglutathione <=> Glutathione + Methylglyoxal (R02530, EC 4.4.1.5). Catalysed by lactoylglutathione lyase: gloA (AMJ99_CH02019), AMJ99_CH00497.

Compounds on the reference map, across all species:
Pyruvate; Acetyl-CoA; Acetate; Oxaloacetate; Succinate; Formate; Thiamin diphosphate; Phosphoenolpyruvate; Malonyl-CoA; Acetaldehyde; Fumarate; (S)-Malate; (S)-Lactate; Acetyl phosphate; (R)-Lactate; Acetoacetyl-CoA; (S)-Lactaldehyde; Ethanol; Methylglyoxal; (R)-Lactaldehyde; (R)-2-Hydroxybutane-1,2,4-tricarboxylate; (R)-2-Ethylmalate; alpha-Isopropylmalate; Acetylenedicarboxylate; (R)-S-Lactoylglutathione; 2-Hydroxyethylenedicarboxylate; 2-(alpha-Hydroxyethyl)thiamine diphosphate; Acetyl adenylate; 2-Propylmalate; Enzyme N6-(lipoyl)lysine; Enzyme N6-(dihydrolipoyl)lysine; [Dihydrolipoyllysine-residue acetyltransferase] S-acetyldihydrolipoyllysine

Modules complete in this genome:
- Pyruvate oxidation, pyruvate => acetyl-CoA (M00307)
- CAM (Crassulacean acid metabolism), light (M00169)

Related pathways:
- Glycolysis / Gluconeogenesis; Citrate cycle (TCA cycle); Fatty acid biosynthesis; Alanine, aspartate and glutamate metabolism; Glycine, serine and threonine metabolism; Valine, leucine and isoleucine biosynthesis; Lysine biosynthesis; Glyoxylate and dicarboxylate metabolism; Propanoate metabolism; Butanoate metabolism; Nicotinate and nicotinamide metabolism
